One subsystem of AGORA2 Lachnospiraceae bacterium 2 1 58FAA, a genome-scale metabolic model of Lachnospiraceae bacterium 2 1 58FAA, version 2.01: 8 reactions and 8 genes.
Reactions are grouped by the subsystem they have in other AGORA2 strains.

1. anthranilate synthase, EC 4.1.3.27
   chorismate + L-glutamine -> anthranilate + L-glutamate + H+ + Pyruvate  (cytoplasm)
   Genes: HMPREF0991_RS02370 and HMPREF0991_RS02365

2. anthranilate phosphoribosyltransferase, EC 2.4.2.18
   anthranilate + 5-Phospho-alpha-D-ribose 1-diphosphate -> Diphosphate + N-(5-Phospho-D-ribosyl)anthranilate  (cytoplasm)
   Genes: HMPREF0991_RS02360

3. phosphoribosylanthranilate isomerase, EC 5.3.1.24
   N-(5-Phospho-D-ribosyl)anthranilate <-> 1-(2-Carboxyphenylamino)-1-deoxy-D-ribulose 5-phosphate  (cytoplasm)
   Genes: HMPREF0991_RS02350

4. indole-3-glycerol-phosphate synthase, EC 4.1.1.48
   1-(2-Carboxyphenylamino)-1-deoxy-D-ribulose 5-phosphate + H+ -> C-(3-Indolyl)-glycerol 3-phosphate + CO2 + H2O  (cytoplasm)
   Genes: HMPREF0991_RS02355

5. tryptophan synthase (indoleglycerol phosphate), EC 4.2.1.20
   C-(3-Indolyl)-glycerol 3-phosphate + L-serine -> Glyceraldehyde 3-phosphate + H2O + L-tryptophan  (cytoplasm)
   Genes: HMPREF0991_RS02345 and (HMPREF0991_RS02240 or HMPREF0991_RS02340)

6. (1S,2R)-1-C-(indol-3-yl)glycerol 3-phosphate, EC 4.2.1.20
   C-(3-Indolyl)-glycerol 3-phosphate <-> Glyceraldehyde 3-phosphate + Indole  (cytoplasm)
   Genes: (HMPREF0991_RS02340 or HMPREF0991_RS02240) and HMPREF0991_RS02345

7. tryptophan synthase (indole), EC 4.2.1.122, 4.2.1.20
   Indole + L-serine -> H2O + L-tryptophan  (cytoplasm)
   Genes: HMPREF0991_RS02345 and (HMPREF0991_RS02340 or HMPREF0991_RS02240)

8. anthranilate synthase 2, EC 4.1.3.27
   chorismate + Ammonium -> anthranilate + H2O + H+ + Pyruvate  (cytoplasm)
   Genes: HMPREF0991_RS02365 and HMPREF0991_RS02370

Genes: HMPREF0991_RS02360, HMPREF0991_RS02370, HMPREF0991_RS02365, HMPREF0991_RS02355, HMPREF0991_RS02350, HMPREF0991_RS02345, HMPREF0991_RS02240, HMPREF0991_RS02340

Subsystem: Tryptophan metabolism